# Novobiocin biosynthesis - Iodobacter fluviatilis
KEGG pathway ifl00401
Organism: Iodobacter fluviatilis (Prokaryotes > Bacteria > Betaproteobacteria > Iodobacter)
Derived from the reference map by orthology, which does not show that the pathway is active here.
Only part of this genome's gene assignments is listed here.
Class: Metabolism > Biosynthesis of other secondary metabolites

[Reactions]
* L-Tyrosine <=> 3-(4-Hydroxyphenyl)pyruvate. L-Tyrosine + 2-Oxoglutarate <=> 3-(4-Hydroxyphenyl)pyruvate + L-Glutamate (R00734, EC 2.6.1.9). Catalysed by histidinol-phosphate aminotransferase: C1H71_03605.
